# Starch and sucrose metabolism - Prevotella fusca
KEGG pathway pfus00500
Organism: Prevotella fusca (Prokaryotes > Bacteria > Bacteroidota > Prevotella)
The steps and any description are KEGG's general ones. This genome's genes are matched to them by orthology.
Class: Metabolism > Carbohydrate metabolism

[Glycogen degradation, glycogen => glucose-6P (module M00855, complete in this genome)]
(1) Starch => D-Glucose 1-phosphate. Starch + Orthophosphate <=> Amylose + D-Glucose 1-phosphate (R02111, EC 2.4.1.1). Catalysed by glycogen phosphorylase: ADJ77_06865; 4-alpha-glucanotransferase: ADJ77_05590; pullulanase: ADJ77_05595.
(2) D-Glucose 1-phosphate <=> D-Glucose 6-phosphate (R08639, EC 5.4.2.2). Catalysed by phosphoglucomutase: ADJ77_09895.

[Glycogen biosynthesis, glucose-1P => glycogen/starch (module M00854, partly present)]
(1) D-Glucose 1-phosphate => UDP-glucose. Reaction R00289. No gene is listed for this step.
(2) UDP-glucose => Amylose. UDP-glucose + Amylose <=> UDP + Amylose (R00292, EC 2.4.1.11). Catalysed by glycogen synthase: ADJ77_03520.
(3) From the substrate of step 1: D-Glucose 1-phosphate => ADP-glucose. Reaction R00948. No gene is listed for this step.
(4) ADP-glucose => Amylose. ADP-glucose + Amylose <=> ADP + Amylose (R02421, EC 2.4.1.21). Catalysed by starch synthase: ADJ77_09205.
(5) Amylose <=> Starch (R02110, EC 2.4.1.18). Catalysed by 1,4-alpha-glucan branching enzyme: ADJ77_08745.

[Further reactions]
* D-Glucose => D-Glucose 6-phosphate. ATP + D-Glucose <=> ADP + D-Glucose 6-phosphate (R00299, EC 2.7.1.2). Catalysed by glucokinase: ADJ77_02720.
* D-Glucose 6-phosphate <=> D-Fructose 6-phosphate (R00771, EC 5.3.1.9). Catalysed by glucose-6-phosphate isomerase: ADJ77_01250.
* Cellobiose => D-Glucose. Cellobiose + H2O <=> 2 D-Glucose (R00306, EC 3.2.1.21). Catalysed by beta-glucosidase: ADJ77_01630.
* Cellulose => Cellodextrin. Cellulose + H2O <=> Cellulose + Cellodextrin (R11307, EC 3.2.1.4). Catalysed by endoglucanase: ADJ77_01650.
* Cellodextrin => Cellobiose + D-Glucose. Cellodextrin + (n-2) H2O <=> (n-2) D-Glucose + Cellobiose (R02887, EC 3.2.1.21). Catalysed by beta-glucosidase: ADJ77_01630.
* Cellodextrin <=> Cellobiose (R11308, EC 3.2.1.4). Catalysed by endoglucanase: ADJ77_01650.
* Starch => D-Glucose. Starch + H2O <=> D-Glucose + Starch (R01790, EC 3.2.1.3). Catalysed by glucan 1,4-alpha-glucosidase: ADJ77_06000.
* Starch <=> Dextrin + Maltose (R02112, EC 3.2.1.1). Catalysed by alpha-amylase: ADJ77_06705, ADJ77_05555; alpha-amylase: ADJ77_03515.
* Maltose => D-Glucose + Amylose. Amylose + n D-Glucose <=> n Maltose (R05196, EC 2.4.1.25). Catalysed by 4-alpha-glucanotransferase: ADJ77_05590.
* Dextrin => D-Glucose. Dextrin + H2O <=> D-Glucose + Dextrin (R01791, EC 3.2.1.3). Catalysed by glucan 1,4-alpha-glucosidase: ADJ77_06000.
* Maltodextrin => Maltose. Maltodextrin + H2O <=> Maltose (R11262, EC 3.2.1.1). Catalysed by alpha-amylase: ADJ77_06705, ADJ77_05555; alpha-amylase: ADJ77_03515.
* D-Fructose => D-Fructose 6-phosphate. ATP + D-Fructose <=> ADP + D-Fructose 6-phosphate (R00760, EC 2.7.1.4). Catalysed by fructokinase: ADJ77_05775, ADJ77_05985.
* beta-D-Glucoside => D-Glucose. beta-D-Glucoside + H2O <=> D-Glucose + ROH (R03527, EC 3.2.1.21). Catalysed by beta-glucosidase: ADJ77_01630.

[Modules complete in this genome]
* Glycogen degradation, glycogen => glucose-6P (M00855)
